A KEGG organism pathway
Organism: Faecalibacterium taiwanense (Prokaryotes > Bacteria > Clostridia > Faecalibacterium)
Projected from a reference pathway through KEGG orthologs, so not all of it need apply to this organism.
Only part of this genome's gene assignments is listed here.

[Reaction sequence 1]
Step 1: Acetyl-CoA <=> Acetyl phosphate. Acetyl-CoA + Orthophosphate <=> CoA + Acetyl phosphate (R00230, EC 2.3.1.8). Catalysed by phosphate acetyltransferase: pta (PXT33_008365).
Step 2: Acetyl phosphate <=> Acetate. ATP + Acetate <=> ADP + Acetyl phosphate (R00315, EC 2.7.2.1). Catalysed by acetate kinase: PXT33_014225.

[Further reactions]
- Acetyl-CoA => Malonyl-CoA. ATP + Acetyl-CoA + HCO3- <=> ADP + Orthophosphate + Malonyl-CoA (R00742, EC 6.4.1.2). Catalysed by acetyl-CoA carboxylase carboxyl transferase subunit alpha: PXT33_006250; acetyl-CoA carboxylase carboxyl transferase subunit beta: accD (PXT33_006255).
- Acetyl-CoA => Pyruvate. 2 Reduced ferredoxin + Acetyl-CoA + CO2 + 2 H+ <=> 2 Oxidized ferredoxin + Pyruvate + CoA (R01196, EC 1.2.7.1). Catalysed by pyruvate-ferredoxin/flavodoxin oxidoreductase: nifJ (PXT33_000835).
- Acetyl-CoA => Pyruvate. Pyruvate + CoA + Oxidized flavodoxin <=> Acetyl-CoA + CO2 + Reduced flavodoxin (R10866, EC 1.2.8.1). Catalysed by pyruvate-ferredoxin/flavodoxin oxidoreductase: nifJ.
- Pyruvate => Phosphoenolpyruvate. ATP + Pyruvate + Orthophosphate <=> AMP + Phosphoenolpyruvate + Diphosphate (R00206, EC 2.7.9.1). Catalysed by pyruvate, orthophosphate dikinase: ppdK (PXT33_013790).

Name of this pathway: Carbon fixation pathways in prokaryotes - Faecalibacterium taiwanense
KEGG pathway ftk00720
Class: Metabolism > Energy metabolism

[Modules complete in this genome]
- Phosphate acetyltransferase-acetate kinase pathway, acetyl-CoA => acetate (M00579)
